Pathway: Oxidative phosphorylation - Monoraphidium neglectum
KEGG pathway mng00190
Organism: Monoraphidium neglectum (Eukaryotes > Plants > Green algae > Chlorophyceae)
Projected from a reference pathway through KEGG orthologs, so not all of it need apply to this organism.
Class: Metabolism > Energy metabolism

[Reactions]
Succinate + Quinone => Fumarate + Hydroquinone. Quinone + Succinate <=> Hydroquinone + Fumarate (R02164, EC 1.3.5.1). Catalysed by succinate dehydrogenase (ubiquinone) flavoprotein subunit: MNEG_15042; succinate dehydrogenase (ubiquinone) iron-sulfur subunit: MNEG_7619.
Ubiquinone + NADH + H+ => Ubiquinol + NAD+. Ubiquinone + NADH + H+ + 4 H+ <=> Ubiquinol + NAD+ + 4 H+ (R11945, EC 7.1.1.2). Catalysed by NADH dehydrogenase (ubiquinone) Fe-S protein 1: MNEG_2352; NADH dehydrogenase (ubiquinone) Fe-S protein 2: MNEG_9543; NADH dehydrogenase (ubiquinone) Fe-S protein 3: MNEG_4630; NADH dehydrogenase (ubiquinone) Fe-S protein 7: MNEG_8848; NADH dehydrogenase (ubiquinone) Fe-S protein 8: MNEG_4439; NADH dehydrogenase (ubiquinone) flavoprotein 1: MNEG_8765; NADH dehydrogenase (ubiquinone) flavoprotein 2: MNEG_10456.
Ubiquinone + Succinate <=> Ubiquinol + Fumarate (R13223, EC 1.3.5.1). Catalysed by succinate dehydrogenase (ubiquinone) flavoprotein subunit: MNEG_15042; succinate dehydrogenase (ubiquinone) iron-sulfur subunit: MNEG_7619.

[Other genes on the map]
MNEG_12142: NADH dehydrogenase (ubiquinone) Fe-Sprotein 4 [K03937]
MNEG_5148: NADH:ubiquinone oxidoreductase 16.3 kDasubunit [K03939]
MNEG_9119: NADH:ubiquinone oxidoreductase subunit [K03946]
MNEG_2526: NADH:ubiquinone oxidoreductase subunit [K03949]
MNEG_9143: NADH:ubiquinone oxidoreductase B14 subunit [K03950]
MNEG_15788: hypothetical protein [K03952]
MNEG_2196: NADH dehydrogenase (ubiquinone) 1alpha/beta subcomplex 1 [K03955]
MNEG_11563: NADH dehydrogenase [K11352]
MNEG_12502: NADH:ubiquinone oxidoreductase B16.6 subunit [K11353]
MNEG_4583: hypothetical protein [K03966]
MNEG_0086: NADH dehydrogenase [K03885; EC 1.6.5.9]
MNEG_11885: NADH dehydrogenase, extrinsic [K03885; EC 1.6.5.9]
MNEG_8325: NADH dehydrogenase [K03885; EC 1.6.5.9]
MNEG_4712: ubiquinol-cytochrome c reductase iron-sulfur subunit [K00411; EC 7.1.1.8]
MNEG_8219: ubiquinol-cytochrome c reductase cytochrome c1 subunit [K00413]
MNEG_3581: ubiquinol:cytochrome c oxidoreductase subunit [K00419]
MNEG_14352: protoheme IX farnesyltransferase [K02257; EC 2.5.1.141]
MNEG_3426: cytochrome c oxidase subunit 4,13 kD [K02265]
MNEG_2746: cytochrome c oxidase subunit VIb [K02267]
MNEG_1381: cytochrome c oxidase subunit XI assembly protein [K02258]
MNEG_12614: cytochrome c oxidase subunit XV assembly protein [K02259; EC 1.17.99.9]
MNEG_10455: Cytochrome c oxidase copper chaperone [K02260]
MNEG_16299: F-type H+-transporting ATPase subunit gamma [K02115]
MNEG_12008: F-type H+-transporting ATPase subunit delta [K02113]
MNEG_15559: F-type H+-transporting ATPase subunit delta [K02113]
MNEG_9969: F-type H+-transporting ATPase subunit b [K02109]
MNEG_10484: ATP synthase, H+ transporting [K02132]
MNEG_1446: hypothetical protein [K02133; EC 7.1.2.2]
MNEG_3874: F-type H+-transporting ATPase subunit beta [K02133; EC 7.1.2.2]
MNEG_9813: F-type H+-transporting ATPase subunit gamma [K02136]
MNEG_6560: F-type H+-transporting ATPase subunit delta [K02134]
MNEG_11480: V-type H+-transporting ATPase subunit
MNEG_3743: V-type H+-transporting ATPase subunit [K02149]
MNEG_14721: V-type H+-transporting ATPase subunit E [K02150]
MNEG_5733: V-type H+-transporting ATPase subunit F [K02151]
MNEG_10663: V-type H+-transporting ATPase subunit G [K02152]
MNEG_8123: V-type proton ATPase subunit G 2 [K02152]
MNEG_5462: V-type H+-transporting ATPase 54 kD subunit [K02144]
MNEG_5213: V-type H+-transporting ATPase 16kDa proteolipid subunit [K02155]
MNEG_8216: hypothetical protein [K02155]
MNEG_3990: V-type H+-transporting ATPase 21kDa proteolipid subunit [K03661]
MNEG_8309: V-type H+-transporting ATPase subunitAC39 [K02146]
MNEG_10051: H+-transporting ATPase [K01535; EC 7.1.2.1]
MNEG_7267: hypothetical protein [K01535; EC 7.1.2.1]
MNEG_11621: inorganic pyrophosphatase [K01507; EC 3.6.1.1]
MNEG_5302: inorganic pyrophosphatase [K01507; EC 3.6.1.1]
MNEG_9028: hypothetical protein [K01507; EC 3.6.1.1]
